Arginine biosynthesis in Methanomassiliicoccales archaeon LGM-DZ1

Genome GCA_030168595.1 (Thermoplasmatota); 11 of 12 orthologous groups present.

- ArgJ, Glutamate N-acetyltransferase (ornithine transacetylase) (COG1364; EC 2.3.1.1;EC 2.3.1.35): O8W32_02165 (WII09649.1, 408 aa)
- ArgB, N-acetylglutamate kinase (COG0548; EC 2.7.2.8): O8W32_02160 (WII09648.1, 286 aa)
- ArgC, N-acetyl-gamma-glutamylphosphate reductase (COG0002; EC 1.2.1.38): O8W32_02170 (WII09650.1, 340 aa)
- ArgD, Acetylornithine aminotransferase (COG0160; EC 2.6.1.11): O8W32_04150 (WII10017.1, 447 aa)
- ArgD, Acetylornithine aminotransferase (COG4992; EC 2.6.1.11;EC 2.6.1.17): O8W32_02155 (WII09647.1, 397 aa)
- ArgE, Acetylornithine deacetylase (COG0624; EC 3.5.1.16): O8W32_05430 (WII08616.1, 408 aa)
- CarA, Carbamoylphosphate synthase small subunit (COG0505; EC 6.3.5.5): O8W32_02790 (WII09768.1, 361 aa)
- CarB, Carbamoylphosphate synthase large subunit (COG0458; EC 6.3.5.5): O8W32_02795 (WII09769.1, 1069 aa), O8W32_08405 (WII10053.1, 374 aa)
- ArgF, Ornithine carbamoyltransferase (COG0078; EC 2.1.3.3): O8W32_03265 (WII09857.1, 305 aa)
- ArgG, Argininosuccinate synthase (COG0137; EC 6.3.4.5): O8W32_02175 (WII09651.1, 430 aa)
- ArgH, Argininosuccinate lyase (COG0165; EC 4.3.2.1): O8W32_02180 (WII09652.1, 482 aa)
Not found in this genome: ArgA (COG1246)
